# DNA replication - Rossellomorea vietnamensis
KEGG pathway bvq03030
Organism: Rossellomorea vietnamensis (Prokaryotes > Bacteria > Bacilli > Rossellomorea)
Projected from a reference pathway through KEGG orthologs, so not all of it need apply to this organism.
Class: Genetic Information Processing > Replication and repair

A complex network of interacting proteins and enzymes is required for DNA replication. Generally, DNA replication follows a multistep enzymatic pathway. At the DNA replication fork, a DNA helicase (DnaB or MCM complex) precedes the DNA synthetic machinery and unwinds the duplex parental DNA in cooperation with the SSB or RPA. On the leading strand, replication occurs continuously in a 5 to 3 direction, whereas on the lagging strand, DNA replication occurs discontinuously by synthesis and joining of short Okazaki fragments. In prokaryotes, the leading strand replication apparatus consists of a DNA polymerase (pol III core), a sliding clamp (beta), and a clamp loader (gamma delta complex). The DNA primase (DnaG) is needed to form RNA primers. Normally, during replication of the lagging-strand DNA template, an RNA primer is removed either by an RNase H or by the 5 to 3 exonuclease activity of DNA pol I, and the DNA ligase joins the Okazaki fragments. In eukaryotes, three DNA polymerases (alpha, delta, and epsilon) have been identified. DNA primase forms a permanent complex with DNA polymerase alpha. PCNA and RFC function as a clamp and a clamp loader. FEN 1 and RNase H1 remove the RNA from the Okazaki fragments and DNA ligase I joins the DNA.

## Genes
FHE72_12585: 3'-5' exonuclease [K02342; EC 2.7.7.7]
dnaE (FHE72_16570): DNA polymerase III subunit alpha [K02337; EC 2.7.7.7]
FHE72_09995: PolC-type DNA polymerase III [K03763; EC 2.7.7.7]
dnaX (FHE72_00160): DNA polymerase III subunit gamma/tau [K02343; EC 2.7.7.7]
holB (FHE72_00240): DNA polymerase III subunit delta' [K02341; EC 2.7.7.7]
holA (FHE72_15385): DNA polymerase III subunit delta [K02340; EC 2.7.7.7]
dnaN (FHE72_00010): DNA polymerase III subunit beta [K02338; EC 2.7.7.7]
FHE72_04610: AAA family ATPase [K02314; EC 5.6.2.3]
dnaB (FHE72_23265): replicative DNA helicase [K02314; EC 5.6.2.3]
FHE72_15165: DNA primase [K02316; EC 2.7.7.101]
ssb (FHE72_22205): single-stranded DNA-binding protein [K03111]
ssb (FHE72_23295): single-stranded DNA-binding protein [K03111]
FHE72_13610: reverse transcriptase-like protein [K03469; EC 3.1.26.4]
FHE72_13620: reverse transcriptase-like protein [K03469; EC 3.1.26.4]
FHE72_09720: ribonuclease HII [K03470; EC 3.1.26.4]
polA (FHE72_16480): DNA polymerase I [K02335; EC 2.7.7.7]
ligA (FHE72_02140): NAD-dependent DNA ligase LigA [K01972; EC 6.5.1.2]
